AGORA2 Anaerostipes sp 3 2 56FAA: Unassigned
Organism: Anaerostipes sp 3 2 56FAA
3 reactions and 3 genes.

reaction | equation | compartment | EC | gene rule | PMID
r0339: ATP:(R)-Glycerate 3-Phosphotransferase Ec:2.7.1.31 | ATP + D-glycerate => 3-Phospho-D-glycerate + ADP + proton | cytosol | 2.7.1.31 | 665937.3.peg.222 or 665937.3.peg.290 | -
r0422: Isocitrate:NADP+ Oxidoreductase (Decarboxylating) Ec:1.1.1.42 | Isocitrate + Nicotinamide adenine dinucleotide phosphate <=> oxalatosuccinate(3-) + proton + Nicotinamide adenine dinucleotide phosphate - reduced | cytosol | 1.1.1.42 | 665937.3.peg.2979 | -
r0082: Oxalosuccinate:NADP+ Oxidoreductase (Decarboxylating) Ec:1.1.1.42 | oxalatosuccinate(3-) + proton => 2-Oxoglutarate + Carbon dioxide | cytosol | 1.1.1.42 | 665937.3.peg.2979 | -